One subsystem of Gallimonas_merdigallinarum_corn_gapFilled_adapted (ParkinsonLab/Chicken_microbiome), a genome-scale metabolic model of Candidatus Gallimonas merdigallinarum: 26 reactions and 2 genes.

1. Glycerol:NAD+ oxidoreductase, EC 1.1.1.21, 1.1.1.139
   NAD + Glycerol ⇌ H+ + NADH + D-Glyceraldehyde  (cytosol)
   Genes: k141_935_1976_1185

2. Glycerol:NADP+ oxidoreductase, EC 1.1.1.2
   NADP + Glycerol ⇌ H+ + NADPH + D-Glyceraldehyde  (cytosol)
   Genes: k141_301_2145_1060 or k141_935_1976_1185

3. Xylitol:NADP+ oxidoreductase, EC 1.1.1.21, 1.1.1.139
   NADP + Xylitol ⇌ H+ + NADPH + Xylose  (cytosol)
   Genes: k141_935_1976_1185

4. L-Arabitol:NAD+ 1-oxidoreductase, EC 1.1.1.21, 1.1.1.139
   NAD + L-Lyxitol ⇌ H+ + NADH + L-Arabinose  (cytosol)
   Genes: k141_935_1976_1185

5. L-Arabitol:NADP+ 1-oxidoreductase, EC 1.1.1.21, 1.1.1.139
   NADP + L-Lyxitol ⇌ H+ + NADPH + L-Arabinose  (cytosol)
   Genes: k141_935_1976_1185

6. D-Glucitol:NADP+ 1-oxidoreductase, EC 1.1.1.21, 1.1.1.139
   NADP + Sorbitol ⇌ H+ + NADPH + D-Glucose  (cytosol)
   Genes: k141_935_1976_1185

7. Propane-1,2-diol:NAD+ 1-oxidoreductase, EC 1.1.1.21, 1.1.1.139
   NADP + 1,2-Propanediol ⇌ H+ + NADPH + Lactaldehyde  (cytosol)
   Genes: k141_935_1976_1185

8. Lactaldehyde:NAD+ 1-oxidoreductase, EC 1.1.1.21, 1.1.1.139
   NAD + Lactaldehyde ⇌ H+ + NADH + 2-Oxopropanal  (cytosol)
   Genes: k141_935_1976_1185

9. (R)-Lactaldehyde:NAD+ oxidoreductase, EC 1.1.1.21, 1.1.1.139
   NAD + D-Lactaldehyde ⇌ H+ + NADH + 2-Oxopropanal  (cytosol)
   Genes: k141_935_1976_1185

10. Lactaldehyde:NAD+ 1-oxidoreductase, EC 1.1.1.21, 1.1.1.139
   NAD + L-Lactaldehyde ⇌ H+ + NADH + 2-Oxopropanal  (cytosol)
   Genes: k141_935_1976_1185

11. Alditol:NAD+ 1-oxidoreductase, EC 1.1.1.21, 1.1.1.139
   NAD + Alditol ⇌ H+ + NADH + Aldose  (cytosol)
   Genes: k141_935_1976_1185

12. Alditol:NADP+ 1-oxidoreductase, EC 1.1.1.21, 1.1.1.139
   NADP + Alditol ⇌ H+ + NADPH + Aldose  (cytosol)
   Genes: k141_935_1976_1185

13. galactitol:NAD+ 1-oxidoreductase, EC 1.1.1.21, 1.1.1.139
   H+ + NADH + Galactose ⇌ NAD + Dulcose  (cytosol)
   Genes: k141_935_1976_1185

14. galactitol:NADP+ 1-oxidoreductase, EC 1.1.1.21, 1.1.1.139
   H+ + NADPH + Galactose ⇌ NADP + Dulcose  (cytosol)
   Genes: k141_935_1976_1185

15. galactitol:NAD+ 1-oxidoreductase, EC 1.1.1.21, 1.1.1.139
   H+ + NADH + beta D-Galactose ⇌ NAD + Dulcose  (cytosol)
   Genes: k141_935_1976_1185

16. galactitol:NAD+ 1-oxidoreductase, EC 1.1.1.21, 1.1.1.139
   H+ + NADH + alpha-D-Galactose ⇌ NAD + Dulcose  (cytosol)
   Genes: k141_935_1976_1185

17. galactitol:NADP+ 1-oxidoreductase, EC 1.1.1.21, 1.1.1.139
   H+ + NADPH + beta D-Galactose ⇌ NADP + Dulcose  (cytosol)
   Genes: k141_935_1976_1185

18. galactitol:NADP+ 1-oxidoreductase, EC 1.1.1.21, 1.1.1.139
   H+ + NADPH + alpha-D-Galactose ⇌ NADP + Dulcose  (cytosol)
   Genes: k141_935_1976_1185

19. xylitol:NADP+ oxidoreductase, EC 1.1.1.21, 1.1.1.139
   NADP + Xylitol ⇌ H+ + NADPH + alpha-D-Xylose  (cytosol)
   Genes: k141_935_1976_1185

20. xylitol:NADP+ oxidoreductase, EC 1.1.1.21, 1.1.1.139
   NADP + Xylitol ⇌ H+ + NADPH + beta-D-Xylose  (cytosol)
   Genes: k141_935_1976_1185

21. L-Arabitol:NAD+ 1-oxidoreductase, EC 1.1.1.21, 1.1.1.139
   NAD + L-Lyxitol ⇌ H+ + NADH + beta-L-Arabinose  (cytosol)
   Genes: k141_935_1976_1185

22. L-Arabitol:NADP+ 1-oxidoreductase, EC 1.1.1.21, 1.1.1.139
   NADP + L-Lyxitol ⇌ H+ + NADPH + beta-L-Arabinose  (cytosol)
   Genes: k141_935_1976_1185

23. L-Arabitol:NAD+ 1-oxidoreductase, EC 1.1.1.21, 1.1.1.139
   NAD + L-Lyxitol ⇌ H+ + NADH + alpha-L-Arabinose  (cytosol)
   Genes: k141_935_1976_1185

24. L-Arabitol:NADP+ 1-oxidoreductase, EC 1.1.1.21, 1.1.1.139
   NADP + L-Lyxitol ⇌ H+ + NADPH + alpha-L-Arabinose  (cytosol)
   Genes: k141_935_1976_1185

25. Propane-1,2-diol:NAD+ 1-oxidoreductase, EC 1.1.1.21, 1.1.1.139
   NADP + (2S)-propane-1,2-diol ⇌ H+ + NADPH + L-Lactaldehyde  (cytosol)
   Genes: k141_935_1976_1185

26. Propane-1,2-diol:NAD+ 1-oxidoreductase, EC 1.1.1.21, 1.1.1.139
   NADP + (R)-1,2-Propanediol ⇌ H+ + NADPH + D-Lactaldehyde  (cytosol)
   Genes: k141_935_1976_1185

Subsystem: methylglyoxal degradation III